Transport, Inner Membrane in Mycoplasmopsis californica
Subsystem of KBase model GCF_000695835.1, a genome-scale metabolic model of Mycoplasmopsis californica. It holds 10 reactions and 6 genes.
The model file names no subsystems; reactions are grouped by the subsystem or pathway that their identifiers have in BiGG, VMH, KEGG or MetaCyc, so a group may be only a fragment of its pathway.

reaction | equation | compartment | EC | gene rule | PMID
rxn05175_c0: spermidine transport via ABC system | H2O [cytosol] + ATP [cytosol] + Spermidine [extracellular space] => ADP [cytosol] + Phosphate [cytosol] + H+ [cytosol] + Spermidine [cytosol] | several | 3.6.3.31 | MCFN_RS00595 and MCFN_RS00585 and MCFN_RS00590 | -
rxn05163_c0: putrescine transport via ABC system | H2O [cytosol] + ATP [cytosol] + Putrescine [extracellular space] => ADP [cytosol] + Phosphate [cytosol] + H+ [cytosol] + Putrescine [cytosol] | several | 3.6.3.31 | MCFN_RS00595 and MCFN_RS00585 and MCFN_RS00590 | -
rxn05173_c0: L-arabinose transport via ABC system | H2O [cytosol] + ATP [cytosol] + L-Arabinose [extracellular space] => ADP [cytosol] + Phosphate [cytosol] + H+ [cytosol] + L-Arabinose [cytosol] | several | - | MCFN_RS00215 and MCFN_RS02165 | -
rxn05608_c0: ATP phosphohydrolase (disaccharide-importing) | H2O [cytosol] + ATP [cytosol] + Amylotriose [extracellular space] => ADP [cytosol] + Phosphate [cytosol] + H+ [cytosol] + Amylotriose [cytosol] | several | 3.6.3.18 | MCFN_RS00215 | -
rxn05170_c0: Maltose-ABC transport | H2O [cytosol] + ATP [cytosol] + Maltose [extracellular space] => ADP [cytosol] + Phosphate [cytosol] + H+ [cytosol] + Maltose [cytosol] | several | 3.6.3.18, 3.6.3.19, 3.A.1.1.- | MCFN_RS00215 or (MCFN_RS00215 and MCFN_RS02165) | -
rxn05160_c0: monosaccharide-transporting ATPase | H2O [cytosol] + ATP [cytosol] + D-Ribose [extracellular space] => ADP [cytosol] + Phosphate [cytosol] + H+ [cytosol] + D-Ribose [cytosol] | several | 3.6.3.17 | MCFN_RS01780 | -
rxn10174_c0: maltohexaose transport via ABC system | H2O [cytosol] + ATP [cytosol] + Maltohexaose [extracellular space] => ADP [cytosol] + Phosphate [cytosol] + H+ [cytosol] + Maltohexaose [cytosol] | several | - | MCFN_RS00215 | -
rxn05147_c0: D-Glucose-ABC transport | H2O [cytosol] + ATP [cytosol] + D-Glucose [extracellular space] => ADP [cytosol] + Phosphate [cytosol] + D-Glucose [cytosol] + H+ [cytosol] | several | 7.5.2.- | MCFN_RS00215 and MCFN_RS02165 | -
rxn05618_c0: manganese transport in via proton symport | Mn2+ [extracellular space] + H+ [extracellular space] => Mn2+ [cytosol] + H+ [cytosol] | several | 2.A.55.-.- | - | -
rxn05226_c0: D-glucose transport via PEP:Pyr PTS | D-Glucose [extracellular space] + Phosphoenolpyruvate [cytosol] => Pyruvate [cytosol] + D-glucose-6-phosphate [cytosol] | several | - | - | -